Organism: 'Nostoc azollae' 0708. Proteins placed by automatic annotation (unreviewed entries).

Member: acyl phosphate:glycerol-3-phosphate acyltransferase (EC 2.3.1.275). Genes: plsY (Aazo_2260, D7DXG7)
  an acyl phosphate + sn-glycerol 3-phosphate = a 1-acyl-sn-glycero-3-phosphate + phosphate [RHEA:34075]
Member: phosphate acyltransferase (EC 2.3.1.274). Genes: plsX (Aazo_2017, D7DWG5)
  a fatty acyl-[ACP] + phosphate = an acyl phosphate + holo-[ACP] [RHEA:42292]

Pathway: phospholipid metabolism (lipid metabolism) in 'Nostoc azollae' 0708.
